A KEGG organism pathway
Organism: Mycobacteroides saopaulense (Prokaryotes > Bacteria > Actinomycetota > Mycobacteroides)
Genes are placed on KEGG's reference pathway by orthology. The organism may not use every step.

[Reaction sequence 1 (genes listed for only part of it)]
1. GTP => 2,5-Diamino-6-(5-phospho-D-ribosylamino)pyrimidin-4(3H)-one. GTP + 4 H2O <=> Formate + 2,5-Diamino-6-(5-phospho-D-ribosylamino)pyrimidin-4(3H)-one + 2 Orthophosphate (R00425, EC 3.5.4.25). Catalysed by 3,4-dihydroxy 2-butanone 4-phosphate synthase / GTP cyclohydrolase II: MYCSP_12450.
2. 2,5-Diamino-6-(5-phospho-D-ribosylamino)pyrimidin-4(3H)-one => 5-Amino-6-(5'-phosphoribosylamino)uracil. 2,5-Diamino-6-(5-phospho-D-ribosylamino)pyrimidin-4(3H)-one + H2O <=> 5-Amino-6-(5'-phosphoribosylamino)uracil + Ammonia (R03459, EC 3.5.4.26). Catalysed by diaminohydroxyphosphoribosylaminopyrimidine deaminase / 5-amino-6-(5-phosphoribosylamino)uracil reductase: MYCSP_12510.
3. 5-Amino-6-(5'-phosphoribosylamino)uracil => 5-Amino-6-(5'-phospho-D-ribitylamino)uracil. 5-Amino-6-(5'-phospho-D-ribitylamino)uracil + NADP+ <=> 5-Amino-6-(5'-phosphoribosylamino)uracil + NADPH + H+ (R03458, EC 1.1.1.193). Catalysed by diaminohydroxyphosphoribosylaminopyrimidine deaminase / 5-amino-6-(5-phosphoribosylamino)uracil reductase: MYCSP_12510.
4. 5-Amino-6-(5'-phospho-D-ribitylamino)uracil => 5-Amino-6-(1-D-ribitylamino)uracil. Reaction R07280. No gene is listed for this step.
5. New starting compound: D-Ribulose 5-phosphate => L-3,4-Dihydroxybutan-2-one 4-phosphate. D-Ribulose 5-phosphate <=> L-3,4-Dihydroxybutan-2-one 4-phosphate + Formate (R07281, EC 4.1.99.12). Catalysed by 3,4-dihydroxy 2-butanone 4-phosphate synthase / GTP cyclohydrolase II: MYCSP_12450.
6. 5-Amino-6-(1-D-ribitylamino)uracil + L-3,4-Dihydroxybutan-2-one 4-phosphate => 6,7-Dimethyl-8-(D-ribityl)lumazine. 5-Amino-6-(1-D-ribitylamino)uracil + L-3,4-Dihydroxybutan-2-one 4-phosphate <=> 6,7-Dimethyl-8-(D-ribityl)lumazine + 2 H2O + Orthophosphate (R04457, EC 2.5.1.78). Catalysed by 6,7-dimethyl-8-ribityllumazine synthase: MYCSP_12445.
7. 6,7-Dimethyl-8-(D-ribityl)lumazine => Riboflavin. 2 6,7-Dimethyl-8-(D-ribityl)lumazine <=> Riboflavin + 5-Amino-6-(1-D-ribitylamino)uracil (R00066, EC 2.5.1.9). Catalysed by riboflavin synthase: MYCSP_12455.
8. Riboflavin => FMN. ATP + Riboflavin <=> ADP + FMN (R00549, EC 2.7.1.26). Catalysed by riboflavin kinase / FMN adenylyltransferase: MYCSP_14110.
9. FMN => FAD. ATP + FMN <=> Diphosphate + FAD (R00161, EC 2.7.7.2). Catalysed by riboflavin kinase / FMN adenylyltransferase: MYCSP_14110.

[Further reactions]
- Reduced FMN => Dimethylbenzimidazole. Reduced FMN + Oxygen <=> Dimethylbenzimidazole + D-Erythrose 4-phosphate + H2O (R09083, EC 1.13.11.79). Catalysed by 5,6-dimethylbenzimidazole synthase: MYCSP_15295.

The pathway described above: Riboflavin metabolism - Mycobacteroides saopaulense
KEGG pathway msao00740
Class: Metabolism > Metabolism of cofactors and vitamins
